Pathway: Peroxisome - Methanothermococcus jasoni
KEGG pathway meax04146
Organism: Methanothermococcus jasoni (Prokaryotes > Archaea > Methanobacteriota > Methanothermococcus)
Derived from the reference map by orthology, which does not show that the pathway is active here.
Only part of this genome's gene assignments is listed here.
Class: Cellular Processes > Transport and catabolism

## Genes
mvk (Mjas_02010): mevalonate kinase [K00869; EC 2.7.1.36]
